L-phenylalanine biosynthesis in Dickeya aquatica

Class: Amino-acid biosynthesis. Proteins placed by automatic annotation (unreviewed entries).

Sub-pathway: phenylpyruvate from prephenate
Step 1 of 1: prephenate dehydratase (EC 4.2.1.51); chorismate mutase (EC 5.4.99.5). Genes: pheA (DAQ1742_00972, A0A375A8Q6)
  prephenate + H(+) = 3-phenylpyruvate + CO2 + H2O [RHEA:21648]
  chorismate = prephenate [RHEA:13897]
